Reactions with no subsystem in Roseivivax jejudonensis CECT 8625
Subsystem of EMBL GEMs Roseivivax jejudonensis CECT 8625, a genome-scale metabolic model of Roseivivax jejudonensis CECT 8625. It holds 23 reactions and 15 genes.

1. Alcohol dehydrogenase (propanol) (ALCD3), EC 1.1.1.202
   NAD+ + 1-Propanol <-> H+ + NADH + Propanal  (cytosol)
   Genes: WP_085793373.1

2. Arsenate reductase (thioredoxin) (ASR2), EC 1.20.4.4
   Arsenate + Reduced thioredoxin -> Arsenite + H2O + Oxidized thioredoxin  (cytosol)
   Genes: WP_085791949.1

3. Flavodoxin reductase (NADPH) (FLDR), EC 1.19.1.1, 1.19.1.
   H+ + NADPH + Flavodoxin (oxidized) - obsolete -> NADP+ + Flavodoxin (reduced) - obsolete  (cytosol)
   Genes: WP_085792332.1 and WP_085792837.1

4. Glutaredoxin reductase (GRXR), EC 1.8.4.2
   Glutaredoxin (oxidized) + 2 Reduced glutathione -> Glutaredoxin (reduced) + Oxidized glutathione  (cytosol)
   Genes: WP_085792567.1 or WP_085793377.1

5. Glutathione peroxidase (GTHPe_1)
   Oxidized glutathione + 2 H2O <-> 2 Reduced glutathione + Hydrogen peroxide  (extracellular space)
   Genes: WP_085791920.1

6. 3 hydroxyacyl CoA dehydrogenase  acetoacetyl CoA (HACD1_2)
   Acetoacetyl-CoA + H+ + NADH <-> NAD+ + S 3 Hydroxybutyryl CoA  (cytosol)
   Genes: WP_085793310.1

7. 3 hydroxyacyl CoA dehydratase  3 hydroxybutanoyl CoA (ECOAH1_2)
   S 3 Hydroxybutyryl CoA <-> Crotonoyl-CoA + H2O  (cytosol)

8. HOPNTAL3, EC 4.1.3.39
   4-Hydroxy-2-oxopentanoate -> Acetaldehyde + Pyruvate  (cytosol)

9. IMP cyclohydrolase (ICH), EC 3.5.4.10
   5-Formamido-1-(5-phospho-D-ribosyl)imidazole-4-carboxamide -> H2O + IMP  (cytosol)
   Genes: WP_085792735.1

10. 3-ketoacyl-CoA thiolase (KAT2), EC 2.3.1.9
   3-Oxohexanoyl-CoA + CoA -> Acetyl-CoA + Butanoyl-CoA  (cytosol)
   Genes: WP_085791702.1 or WP_085792655.1

11. Hydroxymethylglutaryl CoA synthase (ir) (HMGCOASi), EC 2.3.3.10
   Acetoacetyl-CoA + Acetyl-CoA + H2O -> CoA + H+ + Hydroxymethylglutaryl CoA  (cytosol)

12. 3-ketoacyl-CoA thiolase (KAT3), EC 2.3.1.9
   3-Oxooctanoyl-CoA + CoA -> Acetyl-CoA + Hexanoyl-CoA (n-C6:0CoA)  (cytosol)
   Genes: WP_085791702.1

13. 3-ketoacyl-CoA thiolase (KAT4), EC 2.3.1.9
   3-Oxodecanoyl-CoA + CoA -> Acetyl-CoA + Octanoyl-CoA (n-C8:0CoA)  (cytosol)
   Genes: WP_085791702.1

14. 3-ketoacyl-CoA thiolase (KAT5), EC 2.3.1.9
   3-Oxododecanoyl-CoA + CoA -> Acetyl-CoA + Decanoyl-CoA (n-C10:0CoA)  (cytosol)
   Genes: WP_085791702.1

15. 3-ketoacyl-CoA thiolase (KAT6), EC 2.3.1.9
   3-Oxotetradecanoyl-CoA + CoA -> Acetyl-CoA + Dodecanoyl-CoA (n-C12:0CoA)  (cytosol)
   Genes: WP_085791702.1

16. 3-ketoacyl-CoA thiolase (KAT7), EC 2.3.1.9
   3-Oxohexadecanoyl-CoA + CoA -> Acetyl-CoA + Tetradecanoyl-CoA (n-C14:0CoA)  (cytosol)
   Genes: WP_085791702.1

17. Phosphoglycerate kinase (PGK_1)
   3-Phospho-D-glyceroyl phosphate + ADP <-> 3-Phospho-D-glycerate + ATP  (cytosol)
   Genes: WP_085791817.1

18. Succinyldiaminopimelate transaminase (SDPTAi), EC 2.6.1.17
   L-Glutamate + N-Succinyl-2-L-amino-6-oxoheptanedioate -> 2-Oxoglutarate + N-Succinyl-LL-2,6-diaminoheptanedioate  (cytosol)
   Genes: WP_085792097.1

19. Xylose isomerase (XYLI2i), EC 5.3.1.5
   D-Fructose -> D-Glucose  (cytosol)
   Genes: WP_085789897.1

20. Cystathionine g lyase (CYSTGL_1)
   H2O + L Cystathionine -> 2-Oxobutanoate + L-Cysteine + Ammonium  (cytosol)
   Genes: WP_085791336.1

21. Biomass reaction (Growth)
   0.000215957 10-Formyltetrahydrofolate + 0.497466 L-Alanine + 0.000215957 S-Adenosyl-L-methionine + 0.286451 L-Arginine + 0.233442 L-Asparagine + 0.233442 L-Aspartate + 52.4155 ATP + 0.00504062 Calcium + 0.00504062 Chloride + 0.000557809 CoA + 9.68419e-05 Co2+ + 0.129292 CTP + 0.000686609 Cu2+ + 0.0886878 L-Cysteine + 0.0253397 DATP + 0.0261638 DCTP + 0.0261638 DGTP + 0.0253397 DTTP + 0.000215957 FAD + 0.00650293 Fe2+ + 0.00756142 Fe3+ + 0.254849 L-Glutamine + 0.254849 L-Glutamate + 0.59329 Glycine + 0.208303 GTP + 47.0666 H2O + 0.0917461 L-Histidine + 0.281354 L-Isoleucine + 0.189029 Potassium + 0.436303 L-Leucine + 0.332324 L-Lysine + 0.148832 L-Methionine + 0.00840103 Magnesium + 0.000215957 5,10-Methylenetetrahydrofolate + 0.000669178 Mn2+ + 9.68419e-05 Menaquinol 8 + 0.00177318 NAD+ + 0.000432883 NADP+ + 0.179414 L-Phenylalanine + 0.214074 L-Proline + 0.000215957 Pyridoxal 5'-phosphate + 0.000215957 Riboflavin + 0.208977 L-Serine + 0.004201 Sulfate + 0.000215957 5,6,7,8-Tetrahydrofolate + 0.000215957 Thiamine diphosphate + 0.245675 L-Threonine + 0.0550478 L-Tryptophan + 0.133541 L-Tyrosine + 0.0968419 Undecaprenyl-diphospho-N-acetylmuramoyl-(N-acetylglucosamine)-L-ala-D-glu-meso-2,6-diaminopimeloyl-D-ala-D-ala + 0.139553 UTP + 0.409798 L-Valine + 0.000330231 Zinc -> 52.2462 ADP + 52.2462 H+ + 52.242 Phosphate + 0.749462 Diphosphate  (cytosol)

22. Cystathionine b lyase (CYSTL_1)
   H2O + L Cystathionine -> L-Homocysteine + Ammonium + Pyruvate  (cytosol)
   Genes: WP_085791336.1

23. Cystathionine b synthase (CYSTS_2)
   L-Homocysteine + L-Serine -> H2O + L Cystathionine  (cytosol)

Genes: WP_085793373.1, WP_085791949.1, WP_085791336.1, WP_085792332.1, WP_085792837.1, WP_085792567.1, WP_085793377.1, WP_085791920.1, WP_085793310.1, WP_085792735.1, WP_085791702.1, WP_085792655.1, WP_085791817.1, WP_085792097.1, WP_085789897.1